KBase model GCF_000013565.1: Inorganic Ion Transport and Metabolism
Organism: Jannaschia sp. CCS1
5 reactions and 9 genes.
The model file names no subsystems; reactions are grouped by the subsystem or pathway that their identifiers have in BiGG, VMH, KEGG or MetaCyc, so a group may be only a fragment of its pathway.

1. Cadmium-translocating P-type ATPase (rxn05516_c0), EC 3.6.3.3, 3.6.3.46, 3.A.3.-.-
   H2O [cytosol] + ATP [cytosol] + Cd2+ [cytosol] -> ADP [cytosol] + Phosphate [cytosol] + H+ [cytosol] + Cd2+ [extracellular space]
   Genes: JANN_RS10565 and JANN_RS17910

2. phosphate-transporting ATPase (rxn05145_c0), EC 3.6.3.27, 3.A.1.7.-, 7.3.2.1
   H2O [cytosol] + ATP [cytosol] + Phosphate [extracellular space] <-> ADP [cytosol] + 2 Phosphate [cytosol] + H+ [cytosol]
   Genes: JANN_RS11600 and JANN_RS11585 and JANN_RS11595 and JANN_RS11590

3. zinc transport via ABC system (rxn05150_c0), EC 3.A.1.15.-, 7.2.2.s
   H2O [cytosol] + ATP [cytosol] + Zn2+ [extracellular space] -> ADP [cytosol] + Phosphate [cytosol] + Zn2+ [cytosol] + H+ [cytosol]
   Genes: JANN_RS01590 and JANN_RS01605 and JANN_RS01600

4. ATP phosphohydrolase (ferric-ion-transporting) (rxn05195_c0), EC 3.6.3.30, 7.2.2.e
   H2O [cytosol] + ATP [cytosol] + fe3 [extracellular space] -> ADP [cytosol] + Phosphate [cytosol] + H+ [cytosol] + fe3 [cytosol]

5. Mercury (Hg+2) ABC transporter (rxn10343_c0)
   H2O [cytosol] + ATP [cytosol] + Hg2+ [cytosol] -> ADP [cytosol] + Phosphate [cytosol] + H+ [cytosol] + Hg2+ [extracellular space]
   Genes: JANN_RS10565 and JANN_RS17910